SIPA1
Organism: Homo sapiens
Evidence: text mining, prediction, high-throughput screens or automatic expansion of pathway diagrams; not curated as such by hand
Identifier: Q96FS4
Protein name: Signal-induced proliferation-associated protein 1

Text-mined or predicted regulation:
CDK2 (Cyclin-dependent kinase 2) acts on SIPA1 [NetworKIN; PMID 17570479]
EGF (Pro-epidermal growth factor) acts on SIPA1 [BEL-Large-Corpus; PMID 17081983]
MAPK14 (Mitogen-activated protein kinase 14) acts on SIPA1 [NetworKIN; PMID 17570479]
Transcription factors without a cited paper, each regulates transcription of SIPA1: CTCF, E2F1, ESR1, ETS1, TFAP2C [PAZAR, DoRothEA confidence D]; EBF1 [ENCODE-proximal]; EGR1 [PAZAR, ReMap, DoRothEA confidence B]; ETV1, GABPA, MAF, MBD2, MBD3, NRF1, RARA, SP4, SREBF2, ZBED1, ZEB1, ZHX1, ZNF207 [ReMap, DoRothEA confidence D]; LYL1 [ARACNe-GTEx, ReMap, DoRothEA confidence C]; SPI1, TAL1 [ARACNe-GTEx, PAZAR, DoRothEA confidence D]
Phosphorylation at Ser67 by CDK2 [KEA; PMID 17570479]; MAPK14 [KEA; PMID 17570479]
Phosphorylation at Ser74 by EGF [BEL-Large-Corpus; PMID 17081983]